Pyrimidine metabolism - Acidilutibacter cellobiosedens
KEGG pathway spoa00240
Organism: Acidilutibacter cellobiosedens (Prokaryotes > Bacteria > other Bacillota > Acidilutibacter)
The steps and any description are KEGG's general ones. This genome's genes are matched to them by orthology.
Class: Metabolism > Nucleotide metabolism

## De novo pyrimidine biosynthesis, glutamine (+ PRPP) => UMP (module M00051, partly present)
1) L-Glutamine => Carbamoyl phosphate. Reaction R00575. No gene is listed for this step.
2) Carbamoyl phosphate => N-Carbamoyl-L-aspartate. Carbamoyl phosphate + L-Aspartate <=> Orthophosphate + N-Carbamoyl-L-aspartate (R01397, EC 2.1.3.2). Catalysed by aspartate carbamoyltransferase catalytic subunit: pyrB (EQM13_06575); aspartate carbamoyltransferase regulatory subunit: EQM13_06580.
3) N-Carbamoyl-L-aspartate <=> (S)-Dihydroorotate. (S)-Dihydroorotate + H2O <=> N-Carbamoyl-L-aspartate (R01993, EC 3.5.2.3). Catalysed by dihydroorotase: EQM13_02130, EQM13_06585.
4) (S)-Dihydroorotate <=> Orotate. (S)-Dihydroorotate + NAD+ <=> Orotate + H+ + NADH (R01869, EC 1.3.1.14). Catalysed by dihydroorotate dehydrogenase electron transfer subunit: EQM13_06595; dihydroorotate dehydrogenase (NAD+) catalytic subunit: EQM13_06600.
5) Orotate + 5-Phospho-alpha-D-ribose 1-diphosphate <=> Orotidine 5'-phosphate. Orotidine 5'-phosphate + Diphosphate <=> Orotate + 5-Phospho-alpha-D-ribose 1-diphosphate (R01870, EC 2.4.2.10). Catalysed by orotate phosphoribosyltransferase: EQM13_06605.
6) Orotidine 5'-phosphate => UMP. Orotidine 5'-phosphate <=> UMP + CO2 (R00965, EC 4.1.1.23). Catalysed by orotidine-5'-phosphate decarboxylase: pyrF (EQM13_06590).

## Pyrimidine deoxyribonucleotide biosynthesis, UDP => dTTP (module M00938, partly present)
1) UDP => dUDP. dUDP + Thioredoxin disulfide + H2O <=> Thioredoxin + UDP (R02018, EC 1.17.4.1). Catalysed by ribonucleoside-diphosphate reductase alpha chain: EQM13_14725.
2) dUDP <=> dUTP. Reaction R02331. No gene is listed for this step.
3) dUTP => dUMP. dUTP + H2O <=> dUMP + Diphosphate (R02100, EC 3.6.1.23). Catalysed by dUTP diphosphatase: EQM13_08710.
4) dUMP => dTMP. 5,10-Methylenetetrahydrofolate + dUMP + NADPH + H+ <=> Tetrahydrofolate + dTMP + NADP+ (R06613, EC 2.1.1.148). Catalysed by thymidylate synthase (FAD): EQM13_14510.
5) dTMP => dTDP. ATP + dTMP <=> ADP + dTDP (R02094, EC 2.7.4.9). Catalysed by dTMP kinase: EQM13_02545.
6) dTDP <=> dTTP. Reaction R02093. No gene is listed for this step.

## Pyrimidine ribonucleotide biosynthesis, UMP => UDP/UTP,CDP/CTP (module M00052, partly present)
1) UMP <=> UDP. ATP + UMP <=> ADP + UDP (R00158, EC 2.7.4.22). Catalysed by uridylate kinase: EQM13_08615.
2) UDP <=> UTP. Reaction R00156. No gene is listed for this step.
3) UTP => CTP. ATP + UTP + Ammonia <=> ADP + Orthophosphate + CTP (R00571, EC 6.3.4.2). Catalysed by CTP synthase: EQM13_03120. Alternatively: ATP + UTP + L-Glutamine + H2O <=> ADP + Orthophosphate + CTP + L-Glutamate (R00573, EC 6.3.4.2). Catalysed by CTP synthase: EQM13_03120.
4) CTP <=> CDP. Reaction R00570. No gene is listed for this step.

## Further reactions
  Uracil <=> 5,6-Dihydrouracil. 5,6-Dihydrouracil + NAD+ <=> Uracil + NADH + H+ (R00977, EC 1.3.1.1). Catalysed by dihydropyrimidine dehydrogenase (NAD+) subunit PreT: EQM13_05780; dihydropyrimidine dehydrogenase (NAD+) subunit PreA: preA (EQM13_05785).
  Thymine <=> (R)-5,6-Dihydrothymine. (R)-5,6-Dihydrothymine + NAD+ <=> Thymine + NADH + H+ (R11026, EC 1.3.1.1). Catalysed by dihydropyrimidine dehydrogenase (NAD+) subunit PreT: EQM13_05780; dihydropyrimidine dehydrogenase (NAD+) subunit PreA: preA.
  Uracil => UMP. UMP + Diphosphate <=> Uracil + 5-Phospho-alpha-D-ribose 1-diphosphate (R00966, EC 2.4.2.9). Catalysed by uracil phosphoribosyltransferase: EQM13_03215; pyrimidine operon attenuation protein / uracil phosphoribosyltransferase: pyrR (EQM13_05775), pyrR (EQM13_08100).
  UMP => Uridine. UMP + H2O <=> Uridine + Orthophosphate (R00963, EC 3.1.3.5). Catalysed by 5'/3'-nucleotidase: surE (EQM13_17785).
  Uridine => UMP. ATP + Uridine <=> ADP + UMP (R00964, EC 2.7.1.48). Catalysed by uridine kinase: EQM13_10770.
  Uracil <=> Pseudouridine 5'-phosphate. Uracil + D-Ribose 5-phosphate <=> Pseudouridine 5'-phosphate + H2O (R01055, EC 4.2.1.70). Catalysed by pseudouridylate synthase: EQM13_02965.
  Uridine => UMP. UTP + Uridine <=> UDP + UMP (R00967). Catalysed by uridine kinase: EQM13_10770.
  Uridine => UMP. GTP + Uridine <=> GDP + UMP (R00968, EC 2.7.1.48). Catalysed by uridine kinase: EQM13_10770.
  Uridine => UMP. ITP + Uridine <=> IDP + UMP (R00970). Catalysed by uridine kinase: EQM13_10770.
  Uridine <=> Uracil. Uridine + Orthophosphate <=> Uracil + alpha-D-Ribose 1-phosphate (R01876, EC 2.4.2.2). Catalysed by pyrimidine-nucleoside phosphorylase: EQM13_09120.
  Uridine => UMP. dGTP + Uridine <=> dGDP + UMP (R01880). Catalysed by uridine kinase: EQM13_10770.
  Uridine => UMP. dTTP + Uridine <=> dTDP + UMP (R02097). Catalysed by uridine kinase: EQM13_10770.
  Uridine => UMP. dCTP + Uridine <=> dCDP + UMP (R02327). Catalysed by uridine kinase: EQM13_10770.
  Uridine => UMP. dUTP + Uridine <=> dUDP + UMP (R02332). Catalysed by uridine kinase: EQM13_10770.
  dUMP => dUDP. ATP + dUMP <=> ADP + dUDP (R02098, EC 2.7.4.9). Catalysed by dTMP kinase: EQM13_02545.
  dUMP => Deoxyuridine. dUMP + H2O <=> Deoxyuridine + Orthophosphate (R02102, EC 3.1.3.5). Catalysed by 5'/3'-nucleotidase: surE.
  Deoxyuridine => dUMP. ATP + Deoxyuridine <=> ADP + dUMP (R02099, EC 2.7.1.21). Catalysed by thymidine kinase: EQM13_02935.
  Deoxyuridine <=> Uracil. Deoxyuridine + Orthophosphate <=> Uracil + 2-Deoxy-D-ribose 1-phosphate (R02484, EC 2.4.2.2). Catalysed by pyrimidine-nucleoside phosphorylase: EQM13_09120.
  dTMP => Thymidine. dTMP + H2O <=> Thymidine + Orthophosphate (R01569, EC 3.1.3.5). Catalysed by 5'/3'-nucleotidase: surE.
  Thymidine => dTMP. ATP + Thymidine <=> ADP + dTMP (R01567, EC 2.7.1.21). Catalysed by thymidine kinase: EQM13_02935.
  Thymidine <=> Thymine + 2-Deoxy-D-ribose 1-phosphate. Thymidine + Orthophosphate <=> Thymine + 2-Deoxy-D-ribose 1-phosphate (R01570, EC 2.4.2.2). Catalysed by pyrimidine-nucleoside phosphorylase: EQM13_09120.
  dTTP => dTMP. dTTP + H2O <=> dTMP + Diphosphate (R11323, EC 3.6.1.-). Catalysed by nucleoside triphosphate pyrophosphatase: maf (EQM13_11760).
  UTP => UMP. UTP + H2O <=> UMP + Diphosphate (R00662, EC 3.6.1.-). Catalysed by nucleoside triphosphate pyrophosphatase: maf.
  UTP => dUTP. UTP + Formate <=> dUTP + CO2 + H2O (R11635, EC 1.1.98.6). Catalysed by ribonucleoside-triphosphate reductase (formate): EQM13_16720.
  CTP => CMP. CTP + H2O <=> CMP + Diphosphate (R00515, EC 3.6.1.-). Catalysed by nucleoside triphosphate pyrophosphatase: maf.
  Cytosine <=> Cytidine. Cytidine + Orthophosphate <=> Cytosine + alpha-D-Ribose 1-phosphate (R02296, EC 2.4.2.2). Catalysed by pyrimidine-nucleoside phosphorylase: EQM13_09120.
  Cytidine => CMP. ATP + Cytidine <=> ADP + CMP (R00513, EC 2.7.1.48). Catalysed by uridine kinase: EQM13_10770.
  CMP => Cytidine. CMP + H2O <=> Cytidine + Orthophosphate (R00511, EC 3.1.3.5). Catalysed by 5'/3'-nucleotidase: surE.
  Cytidine => CMP. UTP + Cytidine <=> UDP + CMP (R00516). Catalysed by uridine kinase: EQM13_10770.
  CMP <=> CDP. ATP + CMP <=> ADP + CDP (R00512, EC 2.7.4.25). Catalysed by CMP/dCMP kinase: EQM13_09005.
  CDP => dCDP. dCDP + Thioredoxin disulfide + H2O <=> Thioredoxin + CDP (R02024, EC 1.17.4.1). Catalysed by ribonucleoside-diphosphate reductase alpha chain: EQM13_14725.
  dCMP => dUMP. dCMP + H2O <=> dUMP + Ammonia (R01663, EC 3.5.4.12). Catalysed by dCMP deaminase: EQM13_15115.
  dCMP => Deoxycytidine. dCMP + H2O <=> Deoxycytidine + Orthophosphate (R01664, EC 3.1.3.5). Catalysed by 5'/3'-nucleotidase: surE.
  dCMP <=> dCDP. ATP + dCMP <=> ADP + dCDP (R01665, EC 2.7.4.25). Catalysed by CMP/dCMP kinase: EQM13_09005.
  Deoxycytidine => Deoxyuridine. Deoxycytidine + H2O <=> Deoxyuridine + Ammonia (R02485, EC 3.5.4.5). Catalysed by cytidine deaminase: EQM13_11365.
  dCTP => dUTP. dCTP + H2O <=> dUTP + Ammonia (R02325, EC 3.5.4.13). Catalysed by dCTP deaminase: dcd (EQM13_04290).
  Cytidine => CMP. GTP + Cytidine <=> GDP + CMP (R00517, EC 2.7.1.48). Catalysed by uridine kinase: EQM13_10770.
  Cytidine => CMP. dATP + Cytidine <=> dADP + CMP (R01548). Catalysed by uridine kinase: EQM13_10770.
  Cytidine => Uridine. Cytidine + H2O <=> Uridine + Ammonia (R01878, EC 3.5.4.5). Catalysed by cytidine deaminase: EQM13_11365.
  Cytidine => CMP. dGTP + Cytidine <=> dGDP + CMP (R02091). Catalysed by uridine kinase: EQM13_10770.
  Cytidine => CMP. dCTP + Cytidine <=> dCDP + CMP (R02371). Catalysed by uridine kinase: EQM13_10770.
  Cytidine => CMP. dUTP + Cytidine <=> dUDP + CMP (R02372). Catalysed by uridine kinase: EQM13_10770.
  CTP => dCTP. CTP + Formate <=> dCTP + CO2 + H2O (R11636, EC 1.1.98.6). Catalysed by ribonucleoside-triphosphate reductase (formate): EQM13_16720.
  3'-UMP => Uridine. 3'-UMP + H2O <=> Uridine + Orthophosphate (R01877, EC 3.1.3.6). Catalysed by 5'/3'-nucleotidase: surE.
  3'-CMP => Cytidine. 3'-CMP + H2O <=> Cytidine + Orthophosphate (R02370, EC 3.1.3.6). Catalysed by 5'/3'-nucleotidase: surE.
